beta-Alanine metabolism - Phaeodactylum tricornutum
KEGG pathway pti00410
Organism: Phaeodactylum tricornutum (Eukaryotes > Protists > Stramenopiles > Diatoms)
Genes are placed on KEGG's reference pathway by orthology. The organism may not use every step.
Class: Metabolism > Metabolism of other amino acids

## Malonate semialdehyde pathway, propanoyl-CoA => acetyl-CoA (module M00013, partly present)
Step 1: Propanoyl-CoA <=> Propenoyl-CoA. Electron-transferring flavoprotein + Propanoyl-CoA <=> Reduced electron-transferring flavoprotein + Propenoyl-CoA (R04432, EC 1.3.8.1). Catalysed by butyryl-CoA dehydrogenase: ACD1 (PHATR_25932). Alternatively: Propanoyl-CoA + Oxygen <=> Propenoyl-CoA + Hydrogen peroxide (R12356, EC 1.3.3.6). Catalysed by acyl-CoA oxidase: AOX1 (PHATRDRAFT_19979).
Step 2: Propenoyl-CoA <=> 3-Hydroxypropionyl-CoA. 3-Hydroxypropionyl-CoA <=> Propenoyl-CoA + H2O (R03045, EC 4.2.1.17). Catalysed by enoyl-CoA hydratase: PHATRDRAFT_55192; enoyl-CoA hydratase / long-chain 3-hydroxyacyl-CoA dehydrogenase: PHATRDRAFT_35240.
Step 3: 3-Hydroxypropionyl-CoA <=> 3-Hydroxypropanoate. 3-Hydroxypropanoate + CoA <=> 3-Hydroxypropionyl-CoA + H2O (R03158, EC 3.1.2.4). Catalysed by 3-hydroxyisobutyryl-CoA hydrolase: PHATRDRAFT_54528.
Step 4: 3-Hydroxypropanoate <=> 3-Oxopropanoate. Reaction R01608. No gene is listed for this step.
Step 5: 3-Oxopropanoate => Acetyl-CoA. 3-Oxopropanoate + CoA + NAD+ <=> Acetyl-CoA + CO2 + NADH + H+ (R00705, EC 1.2.1.18, 1.2.1.27). Catalysed by malonate-semialdehyde dehydrogenase (acetylating) / methylmalonate-semialdehyde dehydrogenase: PHATRDRAFT_23467. Alternatively: 3-Oxopropanoate + CoA + NADP+ <=> Acetyl-CoA + CO2 + NADPH + H+ (R00706, EC 1.2.1.18). Catalysed by malonate-semialdehyde dehydrogenase (acetylating) / methylmalonate-semialdehyde dehydrogenase: PHATRDRAFT_23467.

## Further reactions
* beta-Alanine => Pantothenate. ATP + (R)-Pantoate + beta-Alanine <=> AMP + Diphosphate + Pantothenate (R02473, EC 6.3.2.1). Catalysed by pantoate--beta-alanine ligase: PHATRDRAFT_22955.
* Malonyl-CoA => Acetyl-CoA. Malonyl-CoA <=> Acetyl-CoA + CO2 (R00233, EC 4.1.1.9). Catalysed by malonyl-CoA decarboxylase: PHATRDRAFT_10799.
* 3-Aminopropanal => beta-Alanine. 3-Aminopropanal + NAD+ + H2O <=> beta-Alanine + NADH + H+ (R00904, EC 1.2.1.3, 1.2.1.5). Catalysed by aldehyde dehydrogenase (NAD+): PHATRDRAFT_20445; aldehyde dehydrogenase (NAD(P)+): PHATRDRAFT_16540.
* 4-Aminobutyraldehyde => 4-Aminobutanoate. 4-Aminobutyraldehyde + NAD+ + H2O <=> 4-Aminobutanoate + NADH + H+ (R02549, EC 1.2.1.3). Catalysed by aldehyde dehydrogenase (NAD+): PHATRDRAFT_20445.

## Compounds on the reference map, across all species
Acetyl-CoA; L-Aspartate; Malonyl-CoA; beta-Alanine; Propanoyl-CoA; Uracil; L-Histidine; 3-Oxopropanoate; Spermidine; 4-Aminobutanoate; Malonate; Carnosine; 5,6-Dihydrouracil; 4-Aminobutyraldehyde; Spermine; Propynoate; Pantothenate; Propenoyl-CoA; 1,3-Diaminopropane; 3-Hydroxypropanoate; N-Acetyl-beta-alanine; beta-Alanyl-N(pi)-methyl-L-histidine; beta-Alanyl-CoA; 3-Ureidopropionate; D-4'-Phosphopantothenate; Quinolinate; beta-Alanyl-L-arginine; beta-Alanyl-L-lysine; 3-Aminopropanal; 3-Hydroxypropionyl-CoA; beta-Nitropropanoate; 3-Aminopropiononitrile

## Related pathways
* Fatty acid biosynthesis; Pyrimidine metabolism; Alanine, aspartate and glutamate metabolism; Arginine and proline metabolism; Cyanoamino acid metabolism; Propanoate metabolism; Pantothenate and CoA biosynthesis
